A KEGG organism pathway
Organism: Polyodon spathula (Mississippi paddlefish) (Eukaryotes > Animals > Fishes > other Actinopterygii)
Projected from a reference pathway through KEGG orthologs, so not all of it need apply to this organism.

Reaction sequence 1 (genes listed for only part of it)
1. 4-Hydroxybenzoate + all-trans-Polyprenyl diphosphate => 4-Hydroxy-3-polyprenylbenzoate. all-trans-Polyprenyl diphosphate + 4-Hydroxybenzoate <=> 4-Hydroxy-3-polyprenylbenzoate + Diphosphate (R05000, EC 2.5.1.39). Catalysed by 4-hydroxybenzoate polyprenyltransferase: 121301321.
2. 4-Hydroxy-3-polyprenylbenzoate => 3,4-Dihydroxy-5-polyprenylbenzoate. 4-Hydroxy-3-polyprenylbenzoate + 2 Reduced [2Fe-2S] ferredoxin + Oxygen + 2 H+ <=> 3,4-Dihydroxy-5-polyprenylbenzoate + 2 Oxidized [2Fe-2S] ferredoxin + H2O (R08770, EC 1.14.15.45). Catalysed by 4-hydroxy-3-polyprenylbenzoate 5-hydroxylase / 2-methoxy-6-polyprenylphenol 4-hydroxylase: 121324831.
3. 3,4-Dihydroxy-5-polyprenylbenzoate => 3-Methoxy-4-hydroxy-5-polyprenylbenzoate. 3,4-Dihydroxy-5-polyprenylbenzoate + S-Adenosyl-L-methionine <=> 3-Methoxy-4-hydroxy-5-polyprenylbenzoate + S-Adenosyl-L-homocysteine (R08771, EC 2.1.1.114). Catalysed by polyprenyldihydroxybenzoate methyltransferase / 3-demethylubiquinol 3-O-methyltransferase: 121316246, coq3 (121317373).
4. 3-Methoxy-4-hydroxy-5-polyprenylbenzoate => 2-Polyprenyl-6-methoxyphenol. 3-Methoxy-4-hydroxy-5-polyprenylbenzoate <=> 2-Polyprenyl-6-methoxyphenol + CO2 (R08772, EC 4.1.1.130). Catalysed by 4-hydroxy-3-methoxy-5-polyprenylbenzoate decarboxylase: coq4 (121310835).
5. 2-Polyprenyl-6-methoxyphenol => 2-Methoxy-6-all-trans-polyprenyl-1,4-benzoquinol. 2-Polyprenyl-6-methoxyphenol + 2 Reduced [2Fe-2S] ferredoxin + Oxygen + 2 H+ <=> 2-Methoxy-6-all-trans-polyprenyl-1,4-benzoquinol + 2 Oxidized [2Fe-2S] ferredoxin + H2O (R13426, EC 1.14.15.46). Catalysed by 4-hydroxy-3-polyprenylbenzoate 5-hydroxylase / 2-methoxy-6-polyprenylphenol 4-hydroxylase: 121324831.
6. 2-Methoxy-6-all-trans-polyprenyl-1,4-benzoquinol => 5-Methoxy-2-methyl-3-(all-trans-polyprenyl)benzene-1,4-diol. S-Adenosyl-L-methionine + 2-Methoxy-6-all-trans-polyprenyl-1,4-benzoquinol <=> S-Adenosyl-L-homocysteine + 5-Methoxy-2-methyl-3-(all-trans-polyprenyl)benzene-1,4-diol (R09737, EC 2.1.1.201). Catalysed by 2-methoxy-6-polyprenyl-1,4-benzoquinol methylase: 121307695, 121307754.
7. 5-Methoxy-2-methyl-3-(all-trans-polyprenyl)benzene-1,4-diol <=> 2-Polyprenyl-3-methyl-6-methoxy-1,4-benzoquinone. Reaction R13456. No gene is listed for this step.
8. 2-Polyprenyl-3-methyl-6-methoxy-1,4-benzoquinone => 2-Polyprenyl-3-methyl-5-hydroxy-6-methoxy-1,4-benzoquinone. 2-Polyprenyl-3-methyl-6-methoxy-1,4-benzoquinone + NADH + Oxygen <=> 2-Polyprenyl-3-methyl-5-hydroxy-6-methoxy-1,4-benzoquinone + NAD+ + H2O (R13408, EC 1.14.13.253). Catalysed by 3-demethoxyubiquinone 3-hydroxylase (NADH): coq7 (121330505).
9. 2-Polyprenyl-3-methyl-5-hydroxy-6-methoxy-1,4-benzoquinone <=> Ubiquinone. 2-Polyprenyl-3-methyl-5-hydroxy-6-methoxy-1,4-benzoquinone + S-Adenosyl-L-methionine <=> Ubiquinone + S-Adenosyl-L-homocysteine (R08781, EC 2.1.1.64). Catalysed by polyprenyldihydroxybenzoate methyltransferase / 3-demethylubiquinol 3-O-methyltransferase: 121316246, coq3.

Further reactions
* 5-Methoxy-2-methyl-3-(all-trans-polyprenyl)benzene-1,4-diol => 3-Demethylubiquinol. 5-Methoxy-2-methyl-3-(all-trans-polyprenyl)benzene-1,4-diol + Reduced acceptor + Oxygen <=> 3-Demethylubiquinol + Acceptor + H2O (R12067, EC 1.14.99.60). Catalysed by 3-demethoxyubiquinol 3-hydroxylase: coq7.
* Phylloquinol => Vitamin K1 epoxide. Gla protein + Vitamin K1 epoxide + H2O <=> Gla protein precursor + Phylloquinol + CO2 + Oxygen (R05144, EC 4.1.1.90). Catalysed by vitamin K-dependent gamma-carboxylase: ggcx (121303076).
* Vitamin K1 epoxide => Phylloquinone. Phylloquinone + Oxidized dithiothreitol + H2O <=> Vitamin K1 epoxide + Dithiothreitol (R03511, EC 1.17.4.4). Catalysed by vitamin-K-epoxide reductase (warfarin-sensitive): 121305140, vkorc1l1 (121308568).
* Links 2-Polyprenyl-3-methyl-6-methoxy-1,4-benzoquinone and 2-Polyprenyl-3-methyl-5-hydroxy-6-methoxy-1,4-benzoquinone. 2-Polyprenyl-3-methyl-6-methoxy-1,4-benzoquinone + Reduced acceptor + Oxygen <=> 2-Polyprenyl-3-methyl-5-hydroxy-6-methoxy-1,4-benzoquinone + Acceptor + H2O (R08775, EC 1.14.13.-). Catalysed by 3-demethoxyubiquinol 3-hydroxylase: coq7.
* Menaquinol => 2,3-Epoxymenaquinone. 2,3-Epoxymenaquinone + Gla protein + H2O <=> Menaquinol + Gla protein precursor + CO2 + Oxygen (R09991, EC 4.1.1.90). Catalysed by vitamin K-dependent gamma-carboxylase: ggcx.
* 2,3-Epoxymenaquinone => Menaquinone. 2,3-Epoxymenaquinone + Dithiothreitol <=> Menaquinone + Oxidized dithiothreitol + H2O (R09992, EC 1.17.4.4). Catalysed by vitamin-K-epoxide reductase (warfarin-sensitive): 121305140, vkorc1l1.
* L-Tyrosine => 3-(4-Hydroxyphenyl)pyruvate. L-Tyrosine + 2-Oxoglutarate <=> 3-(4-Hydroxyphenyl)pyruvate + L-Glutamate (R00734, EC 2.6.1.5). Catalysed by tyrosine aminotransferase: 121296569, 121325490.
* 3-(4-Hydroxyphenyl)pyruvate => Homogentisate. 3-(4-Hydroxyphenyl)pyruvate + Oxygen <=> Homogentisate + CO2 (R02521, EC 1.13.11.27). Catalysed by 4-hydroxyphenylpyruvate dioxygenase: hpdb (121297232), hpda (121308564).
* 2-Hexaprenyl-3-methyl-5-hydroxy-6-methoxy-1,4-benzoquinone => Ubiquinone. 2-Hexaprenyl-3-methyl-5-hydroxy-6-methoxy-1,4-benzoquinone + S-Adenosyl-L-methionine <=> Ubiquinone-6 + S-Adenosyl-L-homocysteine (R02175, EC 2.1.1.64). Catalysed by polyprenyldihydroxybenzoate methyltransferase / 3-demethylubiquinol 3-O-methyltransferase: 121316246, coq3.
* S-Adenosyl-L-methionine + 3-Demethylubiquinone-9 <=> S-Adenosyl-L-homocysteine + Ubiquinone-9 (R07235, EC 2.1.1.64). Catalysed by polyprenyldihydroxybenzoate methyltransferase / 3-demethylubiquinol 3-O-methyltransferase: 121316246, coq3.
* 2-Polyprenyl-6-methoxyphenol + Oxygen <=> 2-Polyprenyl-6-methoxy-1,4-benzoquinone + H2O (R08773, EC 1.14.13.-). Catalysed by 4-hydroxy-3-polyprenylbenzoate 5-hydroxylase / 2-methoxy-6-polyprenylphenol 4-hydroxylase: 121324831.
* 2-Polyprenyl-6-methoxy-1,4-benzoquinone + S-Adenosyl-L-methionine <=> 2-Polyprenyl-3-methyl-6-methoxy-1,4-benzoquinone + S-Adenosyl-L-homocysteine (R08774). Catalysed by 2-methoxy-6-polyprenyl-1,4-benzoquinol methylase: 121307695, 121307754.

This pathway is Ubiquinone and other terpenoid-quinone biosynthesis - Polyodon spathula (Mississippi paddlefish).
KEGG pathway pspa00130
Class: Metabolism > Metabolism of cofactors and vitamins

Modules complete in this genome
* Ubiquinone biosynthesis, eukaryotes, 4-hydroxybenzoate + polyprenyl-PP => ubiquinone (M00128)
